EMBL GEMs Megasphaera cerevisiae DSM 20462: Transport
Organism: Megasphaera cerevisiae DSM 20462
77 reactions and 81 genes.
The model file names no subsystems; reactions are grouped by the subsystem or pathway that their identifiers have in BiGG, VMH, KEGG or MetaCyc, so a group may be only a fragment of its pathway.

reaction | equation | compartment | EC | gene rule | PMID
2 Phosphoglycolate transport inout via proton symport | H+ [extracellular space] + 2-Phosphoglycolate [extracellular space] <=> 2-Phosphoglycolate [cytosol] + H+ [cytosol] | several | - | - | -
L arabinitol transport via passive diffusion | L Arabinitol [extracellular space] <=> L Arabinitol [cytosol] | several | - | - | -
4 aminobenzoate extracellular to cytosol | 4-Aminobenzoate [extracellular space] <=> 4-Aminobenzoate [cytosol] | several | - | - | -
L-alanine transport via ABC system | ATP [cytosol] + H2O [cytosol] + L-Alanine [extracellular space] => ADP [cytosol] + L-Alanine [cytosol] + H+ [cytosol] + Phosphate [cytosol] | several | - | B5D51_RS03590 and B5D51_RS03600 and WP_048513781.1 and B5D51_RS03610 and WP_072061766.1 | -
Butanediol transport inout via proton symport | H+ [extracellular space] + R R 2 3 Butanediol [extracellular space] => H+ [cytosol] + R R 2 3 Butanediol [cytosol] | several | - | - | -
Calcium efflux  via ABC system | ATP [cytosol] + Calcium [cytosol] + H2O [cytosol] => ADP [cytosol] + H+ [cytosol] + Phosphate [cytosol] + Calcium [extracellular space] | several | 3.6.3, 3.6.3.8 | B5D51_RS03135 | -
Cadmium transport out via ABC system | ATP [cytosol] + Cadmium [cytosol] + H2O [cytosol] => ADP [cytosol] + H+ [cytosol] + Phosphate [cytosol] + Cadmium [extracellular space] | several | 3.6.3.46 | B5D51_RS07245 or B5D51_RS07710 | -
Oligo-cellulose (6) transport via ABC system | ATP [cytosol] + H2O [cytosol] + Cellulose (n=6 repeating units) [extracellular space] => ADP [cytosol] + H+ [cytosol] + Phosphate [cytosol] + Cellulose (n=6 repeating units) [cytosol] | several | - | - | -
Cobalt transport via ABC system | ATP [cytosol] + H2O [cytosol] + Co2+ [extracellular space] => ADP [cytosol] + Co2+ [cytosol] + H+ [cytosol] + Phosphate [cytosol] | several | - | B5D51_RS04070 and B5D51_RS04065 and B5D51_RS04060 | -
Chromate transport out via proton antiport | H+ [extracellular space] + Chromate [cytosol] => H+ [cytosol] + Chromate [extracellular space] | several | - | B5D51_RS00830 | -
Cytosine transport in via proton symport | Cytosine [extracellular space] + H+ [extracellular space] => Cytosine [cytosol] + H+ [cytosol] | several | - | cytX | -
D-alanine transport via proton symport | D-Alanine [extracellular space] + H+ [extracellular space] <=> D-Alanine [cytosol] + H+ [cytosol] | several | - | B5D51_RS03110 | -
Dodecanoate transport via proton symport | Dodecanoate (n-C12:0) [periplasm] + H+ [periplasm] => Dodecanoate (n-C12:0) [cytosol] + H+ [cytosol] | several | - | B5D51_RS01890 | -
Dipeptide transport via ABC system  cgly | ATP [cytosol] + H2O [cytosol] + Cys-Gly [extracellular space] => ADP [cytosol] + Cys-Gly [cytosol] + H+ [cytosol] + Phosphate [cytosol] | several | - | B5D51_RS08500 and B5D51_RS13610 and WP_048514683.1 and B5D51_RS13615 | -
D-serine transport via proton symport | H+ [extracellular space] + D-Serine [extracellular space] <=> H+ [cytosol] + D-Serine [cytosol] | several | - | B5D51_RS03110 | -
Iron (II) transport via ABC system | ATP [cytosol] + H2O [cytosol] + Fe2+ [extracellular space] => ADP [cytosol] + Fe2+ [cytosol] + H+ [cytosol] + Phosphate [cytosol] | several | - | feoB or (B5D51_RS01145 and feoB) | -
Folate transport via proton simport | H+ [extracellular space] + Folate [extracellular space] <=> H+ [cytosol] + Folate [cytosol] | several | - | - | -
Formate transport in via proton symport | Formate [extracellular space] + H+ [extracellular space] => Formate [cytosol] + H+ [cytosol] | several | - | B5D51_RS05630 | -
D-fructose transport via PEP:Pyr PTS | Phosphoenolpyruvate [cytosol] + D-Fructose [extracellular space] => D-Fructose 1-phosphate [cytosol] + Pyruvate [cytosol] | several | - | B5D51_RS04880 or (ptsP and B5D51_RS04880 and B5D51_RS09770) | -
D-galactonate transport via proton symport, reversible | D-Galactonate [extracellular space] + H+ [extracellular space] <=> D-Galactonate [cytosol] + H+ [cytosol] | several | - | B5D51_RS05100 | -
Galactarate transport in via proton symport | H+ [extracellular space] + D Galactarate [extracellular space] => H+ [cytosol] + D Galactarate [cytosol] | several | - | B5D51_RS05100 | -
Galactitol transport via PEP:Pyr PTS | Phosphoenolpyruvate [cytosol] + Galactitol [extracellular space] => Galactitol 1-phosphate [cytosol] + Pyruvate [cytosol] | several | - | - | -
D-galacturonate transport via proton symport, reversible | D-Galacturonate [extracellular space] + H+ [extracellular space] <=> D-Galacturonate [cytosol] + H+ [cytosol] | several | - | WP_048513233.1 or B5D51_RS06475 | -
D-glucosamine transport via PEP:Pyr PTS | Phosphoenolpyruvate [cytosol] + D-Glucosamine [extracellular space] => D-Glucosamine 6-phosphate [cytosol] + Pyruvate [cytosol] | several | - | ptsP and B5D51_RS09770 and B5D51_RS05195 | -
D gluconate transport via proton symport | H+ [extracellular space] + D Gluconate [extracellular space] => H+ [cytosol] + D Gluconate [cytosol] | several | - | - | -
D-gluconate transport via proton symport, reversible | D-Gluconate [extracellular space] + H+ [extracellular space] <=> D-Gluconate [cytosol] + H+ [cytosol] | several | - | B5D51_RS03080 or B5D51_RS01025 | -
D-glucose transport via PEP:Pyr PTS | Phosphoenolpyruvate [cytosol] + D-Glucose [extracellular space] => D-Glucose 6-phosphate [cytosol] + Pyruvate [cytosol] | several | - | ptsP and B5D51_RS09770 and B5D51_RS05195 | -
D-glucuronate transport via proton symport, reversible | D-Glucuronate [extracellular space] + H+ [extracellular space] <=> D-Glucuronate [cytosol] + H+ [cytosol] | several | - | WP_048513233.1 or kdgT or B5D51_RS06475 | -
L-glutamine transport via ABC system | ATP [cytosol] + H2O [cytosol] + L-Glutamine [extracellular space] => ADP [cytosol] + L-Glutamine [cytosol] + H+ [cytosol] + Phosphate [cytosol] | several | 3.6.3.21 | (B5D51_RS01005 and B5D51_RS01000 and B5D51_RS12040) or (B5D51_RS01005 and B5D51_RS07060 and B5D51_RS07050) or (B5D51_RS01005 and B5D51_RS02630 and B5D51_RS02625 and B5D51_RS02635) | -
L-glutamate transport via ABC system | ATP [cytosol] + H2O [cytosol] + L-Glutamate [extracellular space] => ADP [cytosol] + L-Glutamate [cytosol] + H+ [cytosol] + Phosphate [cytosol] | several | 3.6.3.21 | B5D51_RS05385 and B5D51_RS05400 | -
Na+/glutamate symport | L-Glutamate [extracellular space] + Sodium [extracellular space] => L-Glutamate [cytosol] + Sodium [cytosol] | several | - | B5D51_RS02260 | -
Glycerol 3 phosphate transport in via proton symport | Glycerol 3-phosphate [extracellular space] + H+ [extracellular space] => Glycerol 3-phosphate [cytosol] + H+ [cytosol] | several | - | B5D51_RS03360 | -
Glycine betaine transport via proton symport, reversible | Glycine betaine [extracellular space] + H+ [extracellular space] <=> Glycine betaine [cytosol] + H+ [cytosol] | several | - | - | -
Glycerol-3-phosphate : phosphate antiporter | Phosphate [cytosol] + Glycerol 3-phosphate [extracellular space] => Glycerol 3-phosphate [cytosol] + Phosphate [extracellular space] | several | - | B5D51_RS03360 | -
Glycerol transport via uniport (facilitated diffusion) | Glycerol [extracellular space] => Glycerol [cytosol] | several | - | B5D51_RS08570 | -
Hexadecanoate transport via proton symport | H+ [periplasm] + Hexadecanoate (n-C16:0) [periplasm] => H+ [cytosol] + Hexadecanoate (n-C16:0) [cytosol] | several | - | - | -
Ydroxyphenylacetate transport in via proton symporter | H+ [extracellular space] + 4-Hydroxyphenylacetate [extracellular space] <=> H+ [cytosol] + 4-Hydroxyphenylacetate [cytosol] | several | - | B5D51_RS02350 | -
L-isoleucine transport via ABC system | ATP [cytosol] + H2O [cytosol] + L-Isoleucine [extracellular space] => ADP [cytosol] + H+ [cytosol] + L-Isoleucine [cytosol] + Phosphate [cytosol] | several | - | B5D51_RS03590 and B5D51_RS03600 and WP_048513781.1 and B5D51_RS03610 and WP_072061766.1 | -
L isoleucine reversible transport via proton symport | H+ [extracellular space] + L-Isoleucine [extracellular space] <=> H+ [cytosol] + L-Isoleucine [cytosol] | several | - | brnQ or brnQ | -
Inositol transport in via proton symport | H+ [extracellular space] + Myo-Inositol [extracellular space] <=> H+ [cytosol] + Myo-Inositol [cytosol] | several | - | - | -
L-leucine transport via ABC system | ATP [cytosol] + H2O [cytosol] + L-Leucine [extracellular space] => ADP [cytosol] + H+ [cytosol] + L-Leucine [cytosol] + Phosphate [cytosol] | several | - | B5D51_RS03590 and B5D51_RS03600 and WP_048513781.1 and B5D51_RS03610 and WP_072061766.1 | -
L leucine reversible transport via proton symport | H+ [extracellular space] + L-Leucine [extracellular space] <=> H+ [cytosol] + L-Leucine [cytosol] | several | - | brnQ or brnQ | -
Malate HNa lactate antiporter | L-Lactate [cytosol] + Sodium [cytosol] + 2 H+ [extracellular space] + L-Malate [extracellular space] => 2 H+ [cytosol] + L-Malate [cytosol] + L-Lactate [extracellular space] + Sodium [extracellular space] | several | - | B5D51_RS05650 | -
Maltose transport via ABC system | ATP [cytosol] + H2O [cytosol] + Maltose [extracellular space] => ADP [cytosol] + H+ [cytosol] + Maltose [cytosol] + Phosphate [cytosol] | several | 3.6.3.19 | - | -
MAN1P transport inout via proton symport | H+ [extracellular space] + D-Mannose 1-phosphate [extracellular space] <=> H+ [cytosol] + D-Mannose 1-phosphate [cytosol] | several | - | - | -
L-methionine transport via ABC system | ATP [cytosol] + H2O [cytosol] + L-Methionine [extracellular space] => ADP [cytosol] + H+ [cytosol] + L-Methionine [cytosol] + Phosphate [cytosol] | several | - | B5D51_RS05230 and B5D51_RS00805 and B5D51_RS00810 | -
Magnesium transport via ABC system | ATP [cytosol] + H2O [cytosol] + Magnesium [extracellular space] => ADP [cytosol] + H+ [cytosol] + Magnesium [cytosol] + Phosphate [cytosol] | several | 3.6.3.2 | WP_072061795.1 | -
Manganese transport in via proton symport | H+ [extracellular space] + Mn2+ [extracellular space] => H+ [cytosol] + Mn2+ [cytosol] | several | - | B5D51_RS01055 or B5D51_RS02180 | -
Molybdate transport via ABC system | ATP [cytosol] + H2O [cytosol] + Molybdate [extracellular space] => ADP [cytosol] + H+ [cytosol] + Molybdate [cytosol] + Phosphate [cytosol] | several | 3.6.3.29 | B5D51_RS08380 and WP_048514095.1 and modA | -
Methanesulfonate transport via ABC system | ATP [cytosol] + H2O [cytosol] + Methanesulfonate [extracellular space] => ADP [cytosol] + H+ [cytosol] + Methanesulfonate [cytosol] + Phosphate [cytosol] | several | - | B5D51_RS07110 and WP_048513881.1 and B5D51_RS12850 | -
Sodium proton antiporter (H:NA is 2) | Sodium [cytosol] + 2 H+ [extracellular space] => 2 H+ [cytosol] + Sodium [extracellular space] | several | - | nhaA | -
Ammonia ireversible transport (periplasm) | H+ [periplasm] + Ammonium [periplasm] => H+ [cytosol] + Ammonium [cytosol] | several | - | B5D51_RS03130 | -
Nitrate transport in via proton symport | H+ [extracellular space] + Nitrate [extracellular space] => H+ [cytosol] + Nitrate [cytosol] | several | - | - | -
O-antigen unit (O5) translocase | H+ [periplasm] + Undecaprenyl diphosphate galactose-rhamnose-mannose-abequose-acetyl [cytosol] => H+ [cytosol] + Undecaprenyl diphosphate galactose-rhamnose-mannose-abequose-acetyl [periplasm] | several | - | - | -
O-antigen unit (O5) translocase | Undecaprenyl diphosphate galactose-rhamnose-mannose-abequose-acetyl [periplasm] => Undecaprenyl diphosphate galactose-rhamnose-mannose-abequose-acetyl [extracellular space] | several | - | - | -
Octadecanoate transport via proton symport | H+ [periplasm] + Octadecanoate (n-C18:0) [periplasm] => H+ [cytosol] + Octadecanoate (n-C18:0) [cytosol] | several | - | - | -
Octadecenoate transport via proton symport | H+ [periplasm] + Octadecenoate (n-C18:1) [periplasm] => H+ [cytosol] + Octadecenoate (n-C18:1) [cytosol] | several | - | - | -
Phosphate transport via ABC system | ATP [cytosol] + H2O [cytosol] + Phosphate [extracellular space] => ADP [cytosol] + H+ [cytosol] + 2 Phosphate [cytosol] | several | 3.6.3.27 | pstB | -
Raffinose transport in via proton symport | H+ [extracellular space] + Raffinose [extracellular space] => H+ [cytosol] + Raffinose [cytosol] | several | - | - | -
D ribose transport out via ABC system | ATP [cytosol] + H2O [cytosol] + D-Ribose [cytosol] => ADP [cytosol] + H+ [cytosol] + Phosphate [cytosol] + D-Ribose [extracellular space] | several | - | - | -
Ferredoxin:NAD oxidoreductase ( 2 protons traslocation) | 3 H+ [cytosol] + NAD+ [cytosol] + Ferredoxin (reduced form 4:2) [cytosol] => NADH [cytosol] + 2 H+ [extracellular space] + Ferredoxin (oxidized form 4:2) [cytosol] | several | - | rsxC and B5D51_RS03845 and B5D51_RS03850 and rsxE and WP_048513821.1 and rnfB | -
L serine reversible transport via proton symport | H+ [extracellular space] + L-Serine [extracellular space] <=> H+ [cytosol] + L-Serine [cytosol] | several | - | B5D51_RS03110 or WP_048513487.1 or B5D51_RS14935 | -
Sulfur diffusion | Sulfur [extracellular space] <=> Sulfur [cytosol] | several | - | none (spontaneous) | -
Succinate efflux via proton symport | H+ [cytosol] + Succinate [cytosol] => H+ [extracellular space] + Succinate [extracellular space] | several | - | - | -
Sucrose transport via PEP:Pyr PTS | Phosphoenolpyruvate [cytosol] + Sucrose [extracellular space] => Pyruvate [cytosol] + Sucrose 6-phosphate [cytosol] | several | - | B5D51_RS05115 and ptsP and B5D51_RS09770 | -
Thiamine transport via ABC system | ATP [cytosol] + H2O [cytosol] + Thiamin [extracellular space] => ADP [cytosol] + H+ [cytosol] + Phosphate [cytosol] + Thiamin [cytosol] | several | - | - | -
Tetradecanoate transport via proton symport | H+ [periplasm] + Tetradecanoate (n-C14:0) [periplasm] => H+ [cytosol] + Tetradecanoate (n-C14:0) [cytosol] | several | - | B5D51_RS01890 | -
Trithionate transport | Trithionate [extracellular space] => Trithionate [periplasm] | several | - | - | -
Uracil transport in via proton symport | H+ [extracellular space] + Uracil [extracellular space] => H+ [cytosol] + Uracil [cytosol] | several | - | uraA | -
Urate permease | H+ [extracellular space] + Urate [extracellular space] <=> H+ [cytosol] + Urate [cytosol] | several | - | B5D51_RS01860 or B5D51_RS09015 | -
L-valine transport via ABC system | ATP [cytosol] + H2O [cytosol] + L-Valine [extracellular space] => ADP [cytosol] + H+ [cytosol] + Phosphate [cytosol] + L-Valine [cytosol] | several | - | B5D51_RS03590 and B5D51_RS03600 and WP_048513781.1 and B5D51_RS03610 and WP_072061766.1 | -
L valine reversible transport via proton symport | H+ [extracellular space] + L-Valine [extracellular space] <=> H+ [cytosol] + L-Valine [cytosol] | several | - | brnQ or brnQ | -
Xanthine transport in via proton symport | H+ [extracellular space] + Xanthine [extracellular space] => H+ [cytosol] + Xanthine [cytosol] | several | - | B5D51_RS09015 or B5D51_RS10070 | -
D-xylose transport in via proton symport | H+ [extracellular space] + D-Xylose [extracellular space] => H+ [cytosol] + D-Xylose [cytosol] | several | - | B5D51_RS14280 | -
Zinc transport via ABC system | ATP [cytosol] + H2O [cytosol] + Zinc [extracellular space] => ADP [cytosol] + H+ [cytosol] + Phosphate [cytosol] + Zinc [cytosol] | several | 3.6.3.5 | B5D51_RS06015 and B5D51_RS06010 and B5D51_RS06005 | -
Copper transport via ABC system | ATP [cytosol] + H2O [cytosol] + Cu2+ [extracellular space] => ADP [cytosol] + Cu2+ [cytosol] + H+ [cytosol] + Phosphate [cytosol] | several | 3.6.3.4 | - | -
Copper export via ATPase | ATP [cytosol] + Cu2+ [cytosol] + H2O [cytosol] => ADP [cytosol] + H+ [cytosol] + Phosphate [cytosol] + Cu2+ [extracellular space] | several | 3.6.3.4 | B5D51_RS04930 | -